A KEGG organism pathway
Organism: Sphingomonas sinipercae (Prokaryotes > Bacteria > Alphaproteobacteria > Sphingomonas)
Genes are placed on KEGG's reference pathway by orthology. The organism may not use every step.

## Reactions
- 7-Methyl-3-oxo-6-octenoyl-CoA => 5-Methylhex-4-enoyl-CoA. 7-Methyl-3-oxo-6-octenoyl-CoA + CoA <=> 5-Methylhex-4-enoyl-CoA + Acetyl-CoA (R08091, EC 2.3.1.16). Catalysed by acetyl-CoA acyltransferase: G7078_08010.
- (2E)-5-Methylhexa-2,4-dienoyl-CoA => 3-Hydroxy-5-methylhex-4-enoyl-CoA. (2E)-5-Methylhexa-2,4-dienoyl-CoA + H2O <=> 3-Hydroxy-5-methylhex-4-enoyl-CoA (R08093, EC 4.2.1.17). Catalysed by enoyl-CoA hydratase: G7078_03990.
- 5-Methyl-3-oxo-4-hexenoyl-CoA => 3-Methylcrotonyl-CoA. 5-Methyl-3-oxo-4-hexenoyl-CoA + CoA <=> 3-Methylcrotonyl-CoA + Acetyl-CoA (R08095, EC 2.3.1.16). Catalysed by acetyl-CoA acyltransferase: G7078_08010.
- cis-2-Methyl-5-isopropylhexa-2,5-dienoyl-CoA => 3-Hydroxy-2,6-dimethyl-5-methylene-heptanoyl-CoA. cis-2-Methyl-5-isopropylhexa-2,5-dienoyl-CoA + H2O <=> 3-Hydroxy-2,6-dimethyl-5-methylene-heptanoyl-CoA (R06411, EC 4.2.1.17). Catalysed by enoyl-CoA hydratase: G7078_03990.
- trans-2-Methyl-5-isopropylhexa-2,5-dienoyl-CoA => 3-Hydroxy-2,6-dimethyl-5-methylene-heptanoyl-CoA. trans-2-Methyl-5-isopropylhexa-2,5-dienoyl-CoA + H2O <=> 3-Hydroxy-2,6-dimethyl-5-methylene-heptanoyl-CoA (R06412, EC 4.2.1.17). Catalysed by enoyl-CoA hydratase: G7078_03990.

This pathway is Pinene, camphor and geraniol degradation - Sphingomonas sinipercae.
KEGG pathway ssin00907
Class: Metabolism > Metabolism of terpenoids and polyketides
